A KEGG organism pathway
Organism: Enterobacter soli (Prokaryotes > Bacteria > Enterobacteria > Enterobacter)
Genes are placed on KEGG's reference pathway by orthology. The organism may not use every step.

Reactions
- Daidzin => Daidzein. Daidzin + H2O <=> Daidzein + beta-D-Glucose (R13051, EC 3.2.1.21). Catalysed by beta-glucosidase: Entas_2894.
- Genistin => Genistein. Genistin + H2O <=> Genistein + beta-D-Glucose (R13052, EC 3.2.1.21). Catalysed by beta-glucosidase: Entas_2894.
- Isoquercitrin => Quercetin. Isoquercitrin + H2O <=> Quercetin + beta-D-Glucose (R13065, EC 3.2.1.21). Catalysed by beta-glucosidase: Entas_2894.
- Naringenin 7-O-beta-D-glucoside => Naringenin. Naringenin 7-O-beta-D-glucoside + H2O <=> Naringenin + beta-D-Glucose (R13081, EC 3.2.1.21). Catalysed by beta-glucosidase: Entas_2894.

This pathway is Degradation of flavonoids - Enterobacter soli.
KEGG pathway eas00946
Class: Metabolism > Biosynthesis of other secondary metabolites

Flavonoids are polyphenolic compounds with the C6-C3-C6 skeleton structure. Natural flavonoids, including their O-glycoside and C-glycoside forms, are synthesized as plant secondary metabolites and thus ubiquitously found in foods of plant origin. Because of the potential health benefits of dietary flavonoids, there has been much interest in characterizing the involvement of gut microbiome and identifying key metabolites and their interactions. For example, equol metabolized from soy products is known to have estrogenic activity.
